# Psrc1
Organism: Mus musculus (translated from human by orthology)
Identifier: Q9D0P7
Protein name: Proline/serine-rich coiled-coil protein 1

Regulation collected from pathway and interaction resources:
Cdk1 (Cyclin-dependent kinase 1) inhibits Psrc1 [SIGNOR; PMID 21473853]
Tp53 (Cellular tumor antigen p53) induces transcription of Psrc1 [ExTRI, HTRI, HTRIdb, DoRothEA confidence D; PMID 12082536, 18291097]
Binding partners, no direction known: App [HINT, InnateDB; PMID 21244100, 21832049]